Exopolysaccharide biosynthesis - Alkaliphilus oremlandii
KEGG pathway aoe00543
Organism: Alkaliphilus oremlandii (Prokaryotes > Bacteria > Clostridia > Alkaliphilus)
The steps and any description are KEGG's general ones. This genome's genes are matched to them by orthology.
Class: Metabolism > Glycan biosynthesis and metabolism

Genes
Clos_2570: glycosyl transferase family 4 [K02851; EC 2.7.8.33, 2.7.8.35]
Clos_1597: putative glycosyltransferase [K02851; EC 2.7.8.33, 2.7.8.35]
Clos_0836: membrane bound O-acyl transferase MBOAT family protein [K19294]
Clos_0468: serine O-acetyltransferase [K00640; EC 2.3.1.30]
